MapMan bin: Protein modification > phosphorylation > CMGC protein kinase superfamily > protein kinase (CLK/LAMMER)
Species: Beta vulgaris subsp. vulgaris
Database: MapMan bin assignment (MapMan store resource 534)
Identifier: 18.4.3.2
Parent bin: Protein modification > phosphorylation > CMGC protein kinase superfamily

Genes assigned to this bin (3):
- bv2_043860_idgm
- bv6_147030_qnas
- bv_009240_oiqy
